Organism: Neobacillus thermocopriae. Proteins placed by automatic annotation (unreviewed entries).

Sub-pathway: D-fructose 6-phosphate from N-acetylneuraminate
Step 5 of 5: glucosamine-6-phosphate deaminase (EC 3.5.99.6). Genes: nagB (G4Z05_10385, A0A6B3TSD8)
  alpha-D-glucosamine 6-phosphate + H2O = beta-D-fructose 6-phosphate + NH4(+) [RHEA:12172]

Pathway: N-acetylneuraminate degradation (amino-sugar metabolism) in Neobacillus thermocopriae.
